Organism: Peterkaempfera bronchialis DSM 106435, genome GCF_003258605.2 (Actinomycetota); 4 of 7 orthologous groups of one pathway present.

- Dcd, dCTP deaminase (COG0717; EC 3.5.4.13): C7M71_RS14425 (WP_111489830.1, 191 aa)
- Dut, dUTP pyrophosphatase (dUTPase) (COG0756; EC 3.6.1.23): C7M71_RS22950 (WP_111493959.1, 174 aa)
- ThyX, Thymidylate synthase, FAD-dependent (COG1351; EC 2.1.1.148): C7M71_RS22050 (WP_111490540.1, 244 aa)
- Tmk, Thymidylate kinase (COG0125; EC 2.7.4.9): C7M71_RS15105 (WP_111488632.1, 222 aa), C7M71_RS16835 (WP_114914399.1, 1085 aa), C7M71_RS18290 (WP_111490320.1, 170 aa)
Not found in this genome: NrdD (COG1328), Dut2 (COG4508), ThyA (COG0207)

Pathway or system: Thymidylate biosynthesis.
